N-acetylneuraminate metabolism in Pelecanoides urinatrix

Class: Amino-sugar metabolism. Proteins placed by automatic annotation (unreviewed entries).

Member: N-acylneuraminate cytidylyltransferase (EC 2.7.7.43). Genes: Cmas (PELURI_R11899, A0A7L3CAE6)
  an N-acylneuraminate + CTP = a CMP-N-acyl-beta-neuraminate + diphosphate [RHEA:11344]
